Organism: Rattus norvegicus

Inferred computationally, by protein orthology, from the curated human pathway; names of forms and residue numbers follow that pathway's proteins.

Steps (the source gives no order):

Step 1: RhCG mediates ammonium influx into kidney collecting duct cells
Inputs: NH4+ [extracellular region] + H+ [cytosol]
Outputs: H+ [extracellular region] + NH4+ [cytosol]
Catalysed by: RHCG [plasma membrane], ammonium channel activity
PMID: 10852913, 11062476

Step 2: RhBG mediates ammonium effflux out of kidney collecting duct cells
Inputs: H+ [extracellular region] + NH4+ [cytosol]
Outputs: NH4+ [extracellular region] + H+ [cytosol]
Catalysed by: RHBG [plasma membrane], ammonium channel activity
PMID: 15284342, 11024028

Step 3: RhCG mediates ammonium efflux out of kidney collecting duct cells
Inputs: H+ [extracellular region] + NH4+ [cytosol]
Outputs: NH4+ [extracellular region] + H+ [cytosol]
Catalysed by: RHCG [plasma membrane], ammonium channel activity
PMID: 10852913, 11062476

Step 4: RhBG mediates ammonium influx into kidney collecting duct cells
Inputs: NH4+ [extracellular region] + H+ [cytosol]
Outputs: H+ [extracellular region] + NH4+ [cytosol]
Catalysed by: RHBG [plasma membrane], ammonium channel activity
PMID: 15284342, 11024028

Step 5: RHAG transports NH4+ from cytosol to extracellular region (red blood cells)
Inputs: NH4+ [cytosol]
Outputs: NH4+ [extracellular region]
Catalysed by: RHAG [plasma membrane], ammonium channel activity
PMID: 9454778, 11861637, 11062476

Genes (3): Rhag, Rhbg, Rhcg

Name of the pathway: Rhesus glycoproteins mediate ammonium transport
Reactome R-RNO-444411; GO: ammonium transmembrane transport (GO:0072488)

Part of: Miscellaneous transport and binding events

PMID: 12920597, 17106214